Organism: Mesonia algae. Proteins placed by automatic annotation (unreviewed entries).

Sub-pathway: L-serine from 3-phospho-D-glycerate
Step 1 of 3: phosphoglycerate dehydrogenase (EC 1.1.1.95); 2-oxoglutarate reductase (EC 1.1.1.399). Genes: LX95_02384 (A0A2W7I1D1)
  (2R)-3-phosphoglycerate + NAD(+) = 3-phosphooxypyruvate + NADH + H(+) [RHEA:12641]
  (R)-2-hydroxyglutarate + NAD(+) = 2-oxoglutarate + NADH + H(+) [RHEA:49612]
Step 2 of 3: phosphoserine transaminase (EC 2.6.1.52). Genes: serC (LX95_01002, A0A2W7I711)
  O-phospho-L-serine + 2-oxoglutarate = 3-phosphooxypyruvate + L-glutamate [RHEA:14329]
  4-(phosphooxy)-L-threonine + 2-oxoglutarate = (R)-3-hydroxy-2-oxo-4-phosphooxybutanoate + L-glutamate [RHEA:16573]

Pathway: L-serine biosynthesis (amino-acid biosynthesis) in Mesonia algae.
